Formaldehyde degradation in Celeribacter neptunius

Class: One-carbon metabolism. Proteins placed by automatic annotation (unreviewed entries).

Sub-pathway: formate from formaldehyde (glutathione route)
Step 1 of 3: S-(hydroxymethyl)glutathione synthase (EC 4.4.1.22). Genes: gfa (SAMN04487991_3517, A0A1I3W1R2)
  S-(hydroxymethyl)glutathione = glutathione + formaldehyde [RHEA:22488]
